MapMan bin: RNA biosynthesis > organelle machinery > RNA polymerase activities > plastid-encoded RNA polymerase (PEP) complex > essential co-factor components > component PAP3/TAC10
Species: Erigeron canadensis
Database: MapMan bin assignment (PLAZA 5.0)
Identifier: 15.6.1.2.2.3
Parent bin: RNA biosynthesis > organelle machinery > RNA polymerase activities > plastid-encoded RNA polymerase (PEP) complex > essential co-factor components

Genes assigned to this bin (1):
- ECA246G1540
